A KEGG organism pathway
Organism: Polynucleobacter yangtzensis (Prokaryotes > Bacteria > Betaproteobacteria > Polynucleobacter)
Genes are placed on KEGG's reference pathway by orthology. The organism may not use every step.

[Reaction sequence 1]
1) L-Glutamate => N-Acetyl-L-glutamate. Acetyl-CoA + L-Glutamate <=> CoA + N-Acetyl-L-glutamate (R00259, EC 2.3.1.1). Catalysed by glutamate N-acetyltransferase / amino-acid N-acetyltransferase: argJ (PKF023_01870); amino-acid N-acetyltransferase: argA (PKF023_07560).
2) N-Acetyl-L-glutamate => N-Acetyl-L-glutamate 5-phosphate. ATP + N-Acetyl-L-glutamate <=> ADP + N-Acetyl-L-glutamate 5-phosphate (R02649, EC 2.7.2.8). Catalysed by acetylglutamate kinase: argB (PKF023_18660).
3) N-Acetyl-L-glutamate 5-phosphate => N-Acetyl-L-glutamate 5-semialdehyde. N-Acetyl-L-glutamate 5-semialdehyde + Orthophosphate + NADP+ <=> N-Acetyl-L-glutamate 5-phosphate + NADPH + H+ (R03443, EC 1.2.1.38). Catalysed by N-acetyl-gamma-glutamyl-phosphate reductase: argC (PKF023_17380).
4) N-Acetyl-L-glutamate 5-semialdehyde => N-Acetylornithine. N-Acetylornithine + 2-Oxoglutarate <=> N-Acetyl-L-glutamate 5-semialdehyde + L-Glutamate (R02283, EC 2.6.1.11). Catalysed by acetylornithine/N-succinyldiaminopimelate aminotransferase: argD (PKF023_15750).
5) N-Acetylornithine <=> L-Ornithine. N-Acetylornithine + L-Glutamate <=> L-Ornithine + N-Acetyl-L-glutamate (R02282, EC 2.3.1.35). Catalysed by glutamate N-acetyltransferase / amino-acid N-acetyltransferase: argJ.

[Reaction sequence 2]
1) Carbamoyl phosphate + L-Ornithine => L-Citrulline. Carbamoyl phosphate + L-Ornithine <=> Orthophosphate + L-Citrulline (R01398, EC 2.1.3.3). Catalysed by ornithine carbamoyltransferase: argF (PKF023_16010).
2) L-Citrulline + L-Aspartate => N-(L-Arginino)succinate. ATP + L-Citrulline + L-Aspartate <=> AMP + Diphosphate + N-(L-Arginino)succinate (R01954, EC 6.3.4.5). Catalysed by argininosuccinate synthase: argG (PKF023_16000).
3) N-(L-Arginino)succinate => L-Arginine + Fumarate. N-(L-Arginino)succinate <=> Fumarate + L-Arginine (R01086, EC 4.3.2.1). Catalysed by argininosuccinate lyase: argH (PKF023_12700).

[Further reactions]
  L-Glutamine => Carbamoyl phosphate. 2 ATP + L-Glutamine + HCO3- + H2O <=> 2 ADP + Orthophosphate + L-Glutamate + Carbamoyl phosphate (R00575, EC 6.3.5.5). Catalysed by carbamoyl-phosphate synthase large subunit: carB (PKF023_10190); carbamoyl-phosphate synthase small subunit: carA (PKF023_10200).
  L-Glutamate <=> Ammonia. L-Glutamate + NAD+ + H2O <=> 2-Oxoglutarate + Ammonia + NADH + H+ (R00243, EC 1.4.1.3). Catalysed by glutamate dehydrogenase (NAD(P)+): PKF023_13330.
  L-Glutamate <=> Ammonia. L-Glutamate + NADP+ + H2O <=> 2-Oxoglutarate + Ammonia + NADPH + H+ (R00248, EC 1.4.1.3). Catalysed by glutamate dehydrogenase (NAD(P)+): PKF023_13330.
  L-Glutamine => Ammonia. L-Glutamine + H2O <=> L-Glutamate + Ammonia (R00256, EC 6.3.5.5). Catalysed by carbamoyl-phosphate synthase large subunit: carB; carbamoyl-phosphate synthase small subunit: carA.
  2-Oxoglutarate => L-Glutamate. L-Alanine + 2-Oxoglutarate <=> Pyruvate + L-Glutamate (R00258, EC 2.6.1.2). Catalysed by alanine-synthesizing transaminase: PKF023_04850.

This pathway is Arginine biosynthesis - Polynucleobacter yangtzensis.
KEGG pathway pyt00220
Class: Metabolism > Amino acid metabolism

[Modules complete in this genome]
  Ornithine biosynthesis, glutamate => ornithine (M00028)
  Arginine biosynthesis, ornithine => arginine (M00844)
